Glycine biosynthesis in Jejuibacter calystegiae

Class: Amino-acid biosynthesis. Proteins placed by automatic annotation (unreviewed entries).

Sub-pathway: glycine from L-serine
Step 1 of 1: glycine hydroxymethyltransferase (EC 2.1.2.1). Genes: glyA (FEM41_18015, A0A4P8YNA7), glyA (FEM41_23575, A0A4P8YQ43)
  (6R)-5,10-methylene-5,6,7,8-tetrahydrofolate + glycine + H2O = (6S)-5,6,7,8-tetrahydrofolate + L-serine [RHEA:15481]
